Mismatch repair - Paracoccus marcusii
KEGG pathway pmau03430
Organism: Paracoccus marcusii (Prokaryotes > Bacteria > Alphaproteobacteria > Paracoccus)
The steps and any description are KEGG's general ones. This genome's genes are matched to them by orthology.
Class: Genetic Information Processing > Replication and repair

[Genes]
- ligA (CP157_02281): DNA ligase (NAD+) [K01972; EC 6.5.1.2]
- dnaE1 (CP157_00582): DNA polymerase III subunit alpha [K02337; EC 2.7.7.7]
- dnaN (CP157_00002): DNA polymerase III subunit beta [K02338; EC 2.7.7.7]
- CP157_02587: hypothetical protein [K02339; EC 2.7.7.7]
- polC (CP157_01800): DNA polymerase III PolC-type [K02342; EC 2.7.7.7]
- dnaX_1 (CP157_00791): DNA polymerase III subunit gamma/tau [K02343; EC 2.7.7.7]
- ssb (CP157_01953): single-strand DNA-binding protein [K03111]
- mutS (CP157_00155): DNA mismatch repair protein MutS [K03555]
- mutL (CP157_00225): DNA mismatch repair protein MutL [K03572]
- xseA (CP157_00765): exodeoxyribonuclease VII large subunit [K03601; EC 3.1.11.6]
- xseB (CP157_02964): exodeoxyribonuclease VII small subunit [K03602; EC 3.1.11.6]
- uvrD (CP157_00562): ATP-dependent DNA helicase UvrD/PcrA/SRS2 [K03657; EC 5.6.2.4]
- recJ (CP157_02543): single-stranded-DNA-specific exonuclease [K07462; EC 3.1.-.-]
